MapMan bin: Cell wall organisation > lignin > monolignol biosynthesis > caffeic acid O-methyltransferase (COMT)
Species: Cucumis sativus L.
Database: MapMan bin assignment (PLAZA 5.0)
Identifier: 21.6.1.7
Parent bin: Cell wall organisation > lignin > monolignol biosynthesis

Genes assigned to this bin (1):
- CsaV3_4G008590
